L-isoleucine biosynthesis in Apilactobacillus ozensis DSM 23829 = JCM 17196

Class: Amino-acid biosynthesis. Proteins placed by automatic annotation (unreviewed entries).

Sub-pathway: L-isoleucine from 2-oxobutanoate
Step 4 of 4: branched-chain-amino-acid transaminase (EC 2.6.1.42). Genes: FD06_GL000423 (A0A0R2AUV8)
  L-valine + 2-oxoglutarate = 3-methyl-2-oxobutanoate + L-glutamate [RHEA:24813]
  L-leucine + 2-oxoglutarate = 4-methyl-2-oxopentanoate + L-glutamate [RHEA:18321]
  L-isoleucine + 2-oxoglutarate = (S)-3-methyl-2-oxopentanoate + L-glutamate [RHEA:24801]
